A KEGG organism pathway
Organism: Metabacillus litoralis (Prokaryotes > Bacteria > Bacilli > Metabacillus)
The steps and any description are KEGG's general ones. This genome's genes are matched to them by orthology.

Reactions
- L-Glutamate <=> Ammonia + 2-Oxoglutarate. L-Glutamate + NAD+ + H2O <=> 2-Oxoglutarate + Ammonia + NADH + H+ (R00243, EC 1.4.1.2). Catalysed by glutamate dehydrogenase: KDJ21_014520, KDJ21_023540.
- L-Glutamate <=> Ammonia + 2-Oxoglutarate. L-Glutamate + NADP+ + H2O <=> 2-Oxoglutarate + Ammonia + NADPH + H+ (R00248, EC 1.4.1.13, 1.4.1.4). Catalysed by glutamate dehydrogenase (NADP+): gdhA (KDJ21_018915); glutamate synthase (NADPH) large chain: gltB (KDJ21_015790); glutamate synthase (NADPH) small chain: gltD (KDJ21_015795), KDJ21_024200.
- L-Glutamine + 2-Oxoglutarate => L-Glutamate. 2 L-Glutamate + NADP+ <=> L-Glutamine + 2-Oxoglutarate + NADPH + H+ (R00114, EC 1.4.1.13). Catalysed by glutamate synthase (NADPH) large chain: gltB; glutamate synthase (NADPH) small chain: gltD, KDJ21_024200.
- L-Glutamate => L-Glutamine. ATP + L-Glutamate + Ammonia <=> ADP + Orthophosphate + L-Glutamine (R00253, EC 6.3.1.2). Catalysed by glutamine synthetase: glnA (KDJ21_020395), glnA (KDJ21_020695).
- L-Glutamine => Ammonia + L-Glutamate. L-Glutamine + H2O <=> L-Glutamate + Ammonia (R00256, EC 3.5.1.2, 6.3.5.5). Catalysed by carbamoyl-phosphate synthase large subunit: KDJ21_000325, carB (KDJ21_021575); carbamoyl-phosphate synthase small subunit: KDJ21_000330, KDJ21_021580; phosphoribosylformylglycinamidine synthase subunit PurQ / glutaminase: purQ (KDJ21_003220).
- L-Glutamine => Carbamoyl phosphate. 2 ATP + L-Glutamine + HCO3- + H2O <=> 2 ADP + Orthophosphate + L-Glutamate + Carbamoyl phosphate (R00575, EC 6.3.5.5). Catalysed by carbamoyl-phosphate synthase large subunit: KDJ21_000325, carB; carbamoyl-phosphate synthase small subunit: KDJ21_000330, KDJ21_021580.
- 2-Oxoglutaramate => 2-Oxoglutarate. 2-Oxoglutaramate + H2O <=> 2-Oxoglutarate + Ammonia (R00269, EC 3.5.1.3). Catalysed by omega-amidase: KDJ21_023025.
- L-Glutamine => D-Glucosamine 6-phosphate. L-Glutamine + D-Fructose 6-phosphate <=> L-Glutamate + D-Glucosamine 6-phosphate (R00768, EC 2.6.1.16). Catalysed by glutamine---fructose-6-phosphate transaminase (isomerizing): glmS (KDJ21_004240).
- L-Glutamine => 5-Phosphoribosylamine. 5-Phosphoribosylamine + Diphosphate + L-Glutamate <=> L-Glutamine + 5-Phospho-alpha-D-ribose 1-diphosphate + H2O (R01072, EC 2.4.2.14). Catalysed by amidophosphoribosyltransferase: purF (KDJ21_003210).
- (S)-1-Pyrroline-5-carboxylate <=> L-Glutamate. (S)-1-Pyrroline-5-carboxylate + NAD+ + 2 H2O <=> L-Glutamate + NADH + H+ (R00707, EC 1.2.1.88). Catalysed by 1-pyrroline-5-carboxylate dehydrogenase: pruA (KDJ21_003145), pruA (KDJ21_023960).
- (S)-1-Pyrroline-5-carboxylate <=> L-Glutamate. (S)-1-Pyrroline-5-carboxylate + NADP+ + 2 H2O <=> L-Glutamate + NADPH + H+ (R00708, EC 1.2.1.88). Catalysed by 1-pyrroline-5-carboxylate dehydrogenase: pruA.
- Pyruvate => L-Alanine. L-Alanine + NAD+ + H2O <=> Pyruvate + Ammonia + NADH + H+ (R00396, EC 1.4.1.1). Catalysed by alanine dehydrogenase: ald (KDJ21_010130), ald (KDJ21_011750).
- 2-Oxosuccinamate => Oxaloacetate. 2-Oxosuccinamate + H2O <=> Oxaloacetate + Ammonia (R00348, EC 3.5.1.3). Catalysed by omega-amidase: KDJ21_023025.
- L-Aspartate => Oxaloacetate. L-Aspartate + H2O + Oxygen <=> Oxaloacetate + Ammonia + Hydrogen peroxide (R00357, EC 1.4.3.16). Catalysed by L-aspartate oxidase: nadB (KDJ21_012450).
- L-Aspartate => L-Asparagine. ATP + L-Aspartate + Ammonia <=> AMP + Diphosphate + L-Asparagine (R00483, EC 6.3.1.1). Catalysed by aspartate--ammonia ligase: asnA (KDJ21_002900).
- L-Aspartate <=> L-Asparagine. ATP + L-Aspartate + L-Glutamine + H2O <=> AMP + Diphosphate + L-Asparagine + L-Glutamate (R00578, EC 6.3.5.4). Catalysed by asparagine synthase (glutamine-hydrolysing): asnB (KDJ21_000510).
- L-Aspartate => N6-(1,2-Dicarboxyethyl)-AMP. GTP + IMP + L-Aspartate <=> GDP + Orthophosphate + N6-(1,2-Dicarboxyethyl)-AMP (R01135, EC 6.3.4.4). Catalysed by adenylosuccinate synthase: KDJ21_005405.
- N6-(1,2-Dicarboxyethyl)-AMP => Fumarate. N6-(1,2-Dicarboxyethyl)-AMP <=> Fumarate + AMP (R01083, EC 4.3.2.2). Catalysed by adenylosuccinate lyase: purB (KDJ21_003235).
- L-Aspartate => N-Carbamoyl-L-aspartate. Carbamoyl phosphate + L-Aspartate <=> Orthophosphate + N-Carbamoyl-L-aspartate (R01397, EC 2.1.3.2). Catalysed by aspartate carbamoyltransferase catalytic subunit: KDJ21_021590.
- L-Aspartate => N-(L-Arginino)succinate. ATP + L-Citrulline + L-Aspartate <=> AMP + Diphosphate + N-(L-Arginino)succinate (R01954, EC 6.3.4.5). Catalysed by argininosuccinate synthase: KDJ21_011730.
- N-(L-Arginino)succinate => Fumarate. N-(L-Arginino)succinate <=> Fumarate + L-Arginine (R01086, EC 4.3.2.1). Catalysed by argininosuccinate lyase: argH (KDJ21_011735).

Compounds on the reference map, across all species
Ammonia; Pyruvate; L-Glutamate; 2-Oxoglutarate; Oxaloacetate; L-Alanine; Succinate; L-Aspartate; L-Glutamine; Fumarate; L-Asparagine; Citrate; Carbamoyl phosphate; Succinate semialdehyde; 4-Aminobutanoate; D-Glucosamine 6-phosphate; D-Aspartate; N-Carbamoyl-L-aspartate; 2-Oxoglutaramate; N-Acetyl-L-aspartate; 2-Oxosuccinamate; 5-Phosphoribosylamine; N-(L-Arginino)succinate; N6-(1,2-Dicarboxyethyl)-AMP; (S)-1-Pyrroline-5-carboxylate; N-Acetylaspartylglutamate; beta-Citryl-L-glutamate; N-Acetylaspartylglutamylglutamate

This pathway is Alanine, aspartate and glutamate metabolism - Metabacillus litoralis.
KEGG pathway mlit00250
Class: Metabolism > Amino acid metabolism

Related pathways
- Glycolysis / Gluconeogenesis; Citrate cycle (TCA cycle); Arginine biosynthesis; Purine metabolism; Pyrimidine metabolism; Glycine, serine and threonine metabolism; Monobactam biosynthesis; Lysine biosynthesis; Arginine and proline metabolism; Histidine metabolism; beta-Alanine metabolism; Cyanoamino acid metabolism; D-Amino acid metabolism; Glutathione metabolism; Amino sugar and nucleotide sugar metabolism; Pyruvate metabolism; Glyoxylate and dicarboxylate metabolism; Butanoate metabolism; C5-Branched dibasic acid metabolism; Nicotinate and nicotinamide metabolism; Pantothenate and CoA biosynthesis; Porphyrin metabolism; Nitrogen metabolism
